Organism: Oxynema aestuarii AP17. Proteins placed by automatic annotation (unreviewed entries).

Member: dTDP-4-dehydrorhamnose 3,5-epimerase (EC 5.1.3.13). Genes: rfbC (HCG48_16690, A0A6H1U0P5)
  dTDP-4-dehydro-6-deoxy-alpha-D-glucose = dTDP-4-dehydro-beta-L-rhamnose [RHEA:16969]
Other members. Genes: HCG48_06620 (A0A6H1TWH4), rfbD (HCG48_16695, A0A6H1U0U6)

Pathway: dTDP-L-rhamnose biosynthesis (carbohydrate biosynthesis) in Oxynema aestuarii AP17.
